Fatty acid synthesis in Trueperella pyogenes MS249
Subsystem of AGORA2 Trueperella pyogenes MS249, a genome-scale metabolic model of Trueperella pyogenes MS249, version 2.01. It holds 64 reactions and 5 genes.

1. 3-oxoacyl-[acyl-carrier-protein] synthase (n-C12:1) (3OAS121), EC 2.3.1.41
   cis-dec-3-enoyl-[acyl-carrier protein] (n-C10:1) + H+ + Malonyl-[acyl-carrier protein] => 3-oxo-cis-dodec-5-enoyl-[acyl-carrier protein] + acyl carrier protein + CO2  (cytosol)

2. 3-oxoacyl-[acyl-carrier-protein] synthase (n-C14:1) (3OAS141), EC 2.3.1.41
   cis-dodec-5-enoyl-[acyl-carrier protein] (n-C12:1) + H+ + Malonyl-[acyl-carrier protein] => 3-oxo-cis-myristol-7-eoyl-[acyl-carrier protein] + acyl carrier protein + CO2  (cytosol)

3. 3-oxoacyl-[acyl-carrier-protein] reductase (n-C14:1) (3OAR141), EC 1.1.1.100
   3-oxo-cis-myristol-7-eoyl-[acyl-carrier protein] + H+ + NADPH => (R)-3-hydroxy-cis-myristol-7-eoyl-[acyl-carrier protein] + NADP+  (cytosol)

4. 3-oxoacyl-[acyl-carrier-protein] synthase (n-C16:1) (3OAS161), EC 2.3.1.41
   H+ + Malonyl-[acyl-carrier protein] + cis-tetradec-7-enoyl-[acyl-carrier protein] (n-C14:1) => 3-oxo-cis-palm-9-eoyl-[acyl-carrier protein] + acyl carrier protein + CO2  (cytosol)

5. 3-oxoacyl-[acyl-carrier-protein] synthase (n-C18:1) (3OAS181), EC 2.3.1.41
   H+ + cis-hexadec-9-enoyl-[acyl-carrier protein] (n-C16:1) + Malonyl-[acyl-carrier protein] => 3-oxo-cis-vacc-11-enoyl-[acyl-carrier protein] + acyl carrier protein + CO2  (cytosol)

6. 3-methylbutanoyl-ACPmalonyl-[acyl-carrier-protein] C-acyltransferase (decarboxylating) (3OAS3M4), EC 2.3.1.41
   3-methylbutanoyl-ACP,isovaleryl-ACP + H+ + Malonyl-[acyl-carrier protein] => 5-methyl-3-oxo-hexanoyl-ACP + acyl carrier protein + CO2  (cytosol)

7. 5-methyl-3-oxo-hexanoyl-ACPNADP+ oxidoreductase (3OAR5M6), EC 1.1.1.100
   5-methyl-3-oxo-hexanoyl-ACP + H+ + NADPH <=> 5-methyl-3-hydroxy-hexanoyl-ACP + NADP+  (cytosol)

8. 5-methyl-3-hydroxy-hexanoyl-ACP hydro-lyase (3HAD5M6), EC 4.2.1.59
   5-methyl-3-hydroxy-hexanoyl-ACP => 5-methyl-trans-hex-2-enoyl-ACP + H2O  (cytosol)

9. 5mthex2eACP[c][e]:nad[c]P+ oxidoreductase (A-specific) (EAR5M6), EC 1.3.1.10
   5-methyl-trans-hex-2-enoyl-ACP + H+ + NADPH => 5-methyl-hexanoyl-ACP + NADP+  (cytosol)

10. 5-methyl-hexanoyl-ACPmalonyl-[acyl-carrier-protein] C-acyltransferase (decarboxylating) (3OAS5M6), EC 2.3.1.41
   5-methyl-hexanoyl-ACP + H+ + Malonyl-[acyl-carrier protein] => 7-methyl-3-oxo-octanoyl-ACP + acyl carrier protein + CO2  (cytosol)

11. 7-methyl-3-oxo-octanoyl-ACPNADP+ oxidoreductase (3OAR7M8), EC 1.1.1.100
   7-methyl-3-oxo-octanoyl-ACP + H+ + NADPH <=> 7-methyl-3-hydroxy-octanoyl-ACP + NADP+  (cytosol)

12. 7-methyl-3-hydroxy-octanoyl-ACP hydro-lyase (3HAD7M8), EC 4.2.1.59
   7-methyl-3-hydroxy-octanoyl-ACP => 7-methyl-trans-oct-2-enoyl-ACP + H2O  (cytosol)

13. 7-methyl-trans-oct-2-enoyl-ACPNAD+ oxidoreductase (A-specific) (EAR7M8x), EC 1.3.1.9
   7-methyl-trans-oct-2-enoyl-ACP + H+ + NADH => 7-methyl-octanoyl-ACP + NAD+  (cytosol)

14. 7-methyl-octanoyl-ACPmalonyl-[acyl-carrier-protein] C-acyltransferase (decarboxylating) (3OAS7M8), EC 2.3.1.41
   7-methyl-octanoyl-ACP + H+ + Malonyl-[acyl-carrier protein] => 9-methyl-3-oxo-decanoyl-ACP + acyl carrier protein + CO2  (cytosol)

15. 9-methyl-3-oxo-decanoyl-ACPNADP+ oxidoreductase (3OAR9M10), EC 1.1.1.100
   9-methyl-3-oxo-decanoyl-ACP + H+ + NADPH <=> 9-methyl-3-hydroxy-decanoyl-ACP + NADP+  (cytosol)

16. 9-methyl-3-hydroxy-decanoyl-ACP hydro-lyase (3HAD9M10), EC 4.2.1.59
   9-methyl-3-hydroxy-decanoyl-ACP => 9-methyl-trans-dec-2-enoyl-ACP + H2O  (cytosol)

17. 9-methyl-trans-dec-2-enoyl-ACPNAD+ oxidoreductase (A-specific) (EAR9M10x), EC 1.3.1.9
   9-methyl-trans-dec-2-enoyl-ACP + H+ + NADH => 9-methyl-decanoyl-ACP + NAD+  (cytosol)

18. 9-methyl-decanoyl-ACPmalonyl-[acyl-carrier-protein] C-acyltransferase (decarboxylating) (3OAS9M10), EC 2.3.1.41
   9-methyl-decanoyl-ACP + H+ + Malonyl-[acyl-carrier protein] => 11-methyl-3-oxo-dodecanoyl-ACP + acyl carrier protein + CO2  (cytosol)

19. 11-methyl-3-oxo-dodecanoyl-ACPNADP+ oxidoreductase (3OAR11M12), EC 1.1.1.100
   11-methyl-3-oxo-dodecanoyl-ACP + H+ + NADPH <=> 11-methyl-3-hydroxy-dodecanoyl-ACP + NADP+  (cytosol)

20. 11-methyl-3-hydroxy-dodecanoyl-ACP hydro-lyase (3HAD11M12), EC 4.2.1.59
   11-methyl-3-hydroxy-dodecanoyl-ACP => 11-methyl-trans-dodec-2-enoyl-ACP + H2O  (cytosol)

21. 11-methyl-trans-dodec-2-enoyl-ACPNAD+ oxidoreductase (A-specific) (EAR11M12x), EC 1.3.1.9
   11-methyl-trans-dodec-2-enoyl-ACP + H+ + NADH => 11-methyl-dodecanoyl-ACP + NAD+  (cytosol)

22. 11-methyl-dodecanoyl-ACPmalonyl-[acyl-carrier-protein] C-acyltransferase (decarboxylating) (3OAS11M12), EC 2.3.1.41
   11-methyl-dodecanoyl-ACP + H+ + Malonyl-[acyl-carrier protein] => 13-methyl-3-oxo-tetra-decanoyl-ACP + acyl carrier protein + CO2  (cytosol)

23. 13-methyl-3-oxo-tetra-decanoyl-ACPNADP+ oxidoreductase (3OAR13M14), EC 1.1.1.100
   13-methyl-3-oxo-tetra-decanoyl-ACP + H+ + NADPH <=> 13-methyl-3-hydroxy-tetra-decanoyl-ACP + NADP+  (cytosol)

24. 13-methyl-3-hydroxy-tetra-decanoyl-ACP hydro-lyase (3HAD13M14), EC 4.2.1.59
   13-methyl-3-hydroxy-tetra-decanoyl-ACP => 13-methyl-trans-tetra-dec-2-enoyl-ACP + H2O  (cytosol)

25. 13-methyl-trans-tetra-dec-2-enoyl-ACPNAD+ oxidoreductase (A-specific) (EAR13M14x), EC 1.3.1.9
   13-methyl-trans-tetra-dec-2-enoyl-ACP + H+ + NADH => 13-methyl-tetra-decanoyl-ACP + NAD+  (cytosol)

26. 13-methyl-tetra-decanoyl-ACPmalonyl-[acyl-carrier-protein] C-acyltransferase (decarboxylating) (3OAS13M14), EC 2.3.1.41
   13-methyl-tetra-decanoyl-ACP + H+ + Malonyl-[acyl-carrier protein] => 15-methyl-3-oxo-hexa-decanoyl-ACP + acyl carrier protein + CO2  (cytosol)

27. 15-methyl-3-oxo-hexa-decanoyl-ACPNADP+ oxidoreductase (3OAR15M16), EC 1.1.1.100
   15-methyl-3-oxo-hexa-decanoyl-ACP + H+ + NADPH <=> 15-methyl-3-hydroxy-hexa-decanoyl-ACP + NADP+  (cytosol)

28. 15-methyl-3-hydroxy-hexa-decanoyl-ACP hydro-lyase (3HAD15M16), EC 4.2.1.59
   15-methyl-3-hydroxy-hexa-decanoyl-ACP => 15-methyl-trans-hexa-dec-2-enoyl-ACP + H2O  (cytosol)

29. 15-methyl-trans-hexa-dec-2-enoyl-ACPNAD+ oxidoreductase (A-specific) (EAR15M16x), EC 1.3.1.9
   15-methyl-trans-hexa-dec-2-enoyl-ACP + H+ + NADH => 15-methyl-hexa-decanoyl-ACP + NAD+  (cytosol)

30. 4-methyl-3-oxo-hexanoyl-ACPmalonyl-[acyl-carrier-protein] C-acyltransferase (decarboxylating) (3OAS4M3O6), EC 2.3.1.41
   2-methylbutanoyl-ACP,2-methylbutyryl-ACP + H+ + Malonyl-[acyl-carrier protein] => 4-methyl-3-oxo-hexanoyl-ACP + acyl carrier protein + CO2  (cytosol)

31. 4-methyl-3-oxo-hexanoyl-ACPNADP+ oxidoreductase (3OAR4M6), EC 1.1.1.100
   4-methyl-3-oxo-hexanoyl-ACP + H+ + NADPH <=> 4-methyl-3-hydroxy-hexanoyl-ACP + NADP+  (cytosol)

32. 4-methyl-3-hydroxy-hexanoyl-ACP hydro-lyase (3HAD4M6), EC 4.2.1.59
   4-methyl-3-hydroxy-hexanoyl-ACP => 4-methyl-trans-hex-2-enoyl-ACP + H2O  (cytosol)

33. 4mthex2eACP[c][e]:nad[c]P+ oxidoreductase (A-specific) (EAR4M6), EC 1.3.1.10
   4-methyl-trans-hex-2-enoyl-ACP + H+ + NADPH => 4-methyl-hexanoyl-ACP + NADP+  (cytosol)

34. 4-methyl-hexanoyl-ACPmalonyl-[acyl-carrier-protein] C-acyltransferase (decarboxylating) (3OAS4M6), EC 2.3.1.41
   4-methyl-hexanoyl-ACP + H+ + Malonyl-[acyl-carrier protein] => 6-methyl-3-oxo-octanoyl-ACP + acyl carrier protein + CO2  (cytosol)

35. 6-methyl-3-oxo-octanoyl-ACPNADP+ oxidoreductase (3OAR6M8), EC 1.1.1.100
   6-methyl-3-oxo-octanoyl-ACP + H+ + NADPH <=> 6-methyl-3-hydroxy-octanoyl-ACP + NADP+  (cytosol)

36. 6-methyl-3-hydroxy-octanoyl-ACP hydro-lyase (3HAD6M8), EC 4.2.1.59
   6-methyl-3-hydroxy-octanoyl-ACP => 6-methyl-trans-oct-2-enoyl-ACP + H2O  (cytosol)

37. 6mtoct2eACP[c][e]:nad[c]P+ oxidoreductase (A-specific) (EAR6M8), EC 1.3.1.10
   6-methyl-trans-oct-2-enoyl-ACP + H+ + NADPH => 6-methyl-octanoyl-ACP + NADP+  (cytosol)

38. 6-methyl-octanoyl-ACPmalonyl-[acyl-carrier-protein] C-acyltransferase (decarboxylating) (3OAS6M8), EC 2.3.1.41
   6-methyl-octanoyl-ACP + H+ + Malonyl-[acyl-carrier protein] => 8-methyl-3-oxo-decanoyl-ACP + acyl carrier protein + CO2  (cytosol)

39. 8-methyl-3-oxo-decanoyl-ACPNADP+ oxidoreductase (3OAR8M10), EC 1.1.1.100
   8-methyl-3-oxo-decanoyl-ACP + H+ + NADPH <=> 8-methyl-3-hydroxy-decanoyl-ACP + NADP+  (cytosol)

40. 8-methyl-3-hydroxy-decanoyl-ACP hydro-lyase (3HAD8M10), EC 4.2.1.59
   8-methyl-3-hydroxy-decanoyl-ACP => 8-methyl-trans-dec-2-enoyl-ACP + H2O  (cytosol)

41. 8mtdec2eACP[c][e]:nad[c]P+ oxidoreductase (A-specific) (EAR8M10), EC 1.3.1.10
   8-methyl-trans-dec-2-enoyl-ACP + H+ + NADPH => 8-methyl-decanoyl-ACP + NADP+  (cytosol)

42. 8-methyl-decanoyl-ACPmalonyl-[acyl-carrier-protein] C-acyltransferase (decarboxylating) (3OAS8M10), EC 2.3.1.41
   8-methyl-decanoyl-ACP + H+ + Malonyl-[acyl-carrier protein] => 10-methyl-3-oxo-dodecanoyl-ACP + acyl carrier protein + CO2  (cytosol)

43. 10-methyl-3-oxo-dodecanoyl-ACPNADP+ oxidoreductase (3OAR10M12), EC 1.1.1.100
   10-methyl-3-oxo-dodecanoyl-ACP + H+ + NADPH <=> 10-methyl-3-hydroxy-dodecanoyl-ACP + NADP+  (cytosol)

44. 10-methyl-3-hydroxy-dodecanoyl-ACP hydro-lyase (3HAD10M12), EC 4.2.1.59
   10-methyl-3-hydroxy-dodecanoyl-ACP => 10-methyl-trans-dodec-2-enoyl-ACP + H2O  (cytosol)

45. 10mtddec2eACP[c][e]:nad[c]P+ oxidoreductase (A-specific) (EAR10M12), EC 1.3.1.10
   10-methyl-trans-dodec-2-enoyl-ACP + H+ + NADPH => 10-methyl-dodecanoyl-ACP + NADP+  (cytosol)

46. 10-methyl-dodecanoyl-ACPmalonyl-[acyl-carrier-protein] C-acyltransferase (decarboxylating) (3OAS10M12), EC 2.3.1.41
   10-methyl-dodecanoyl-ACP + H+ + Malonyl-[acyl-carrier protein] => 12-methyl-3-oxo-tetra-decanoyl-ACP + acyl carrier protein + CO2  (cytosol)

47. 12-methyl-3-oxo-tetra-decanoyl-ACPNADP+ oxidoreductase (3OAR12M14), EC 1.1.1.100
   12-methyl-3-oxo-tetra-decanoyl-ACP + H+ + NADPH <=> 12-methyl-3-hydroxy-tetra-decanoyl-ACP + NADP+  (cytosol)

48. 12-methyl-3-hydroxy-tetra-decanoyl-ACP hydro-lyase (3HAD12M14), EC 4.2.1.59
   12-methyl-3-hydroxy-tetra-decanoyl-ACP => 12-methyl-trans-tetra-dec-2-enoyl-ACP + H2O  (cytosol)

49. 12-methyl-trans-tetra-dec-2-enoyl-ACPNAD+ oxidoreductase (A-specific) (EAR12M14x), EC 1.3.1.9
   12-methyl-trans-tetra-dec-2-enoyl-ACP + H+ + NADH => 12-methyl-tetra-decanoyl-ACP + NAD+  (cytosol)

50. 12-methyl-tetra-decanoyl-ACPmalonyl-[acyl-carrier-protein] C-acyltransferase (decarboxylating) (3OAS12M14), EC 2.3.1.41
   12-methyl-tetra-decanoyl-ACP + H+ + Malonyl-[acyl-carrier protein] => 14-methyl-3-oxo-hexa-decanoyl-ACP + acyl carrier protein + CO2  (cytosol)

51. 14-methyl-3-oxo-hexa-decanoyl-ACPNADP+ oxidoreductase (3OAR14M16), EC 1.1.1.100
   14-methyl-3-oxo-hexa-decanoyl-ACP + H+ + NADPH <=> 14-methyl-3-hydroxy-hexa-decanoyl-ACP + NADP+  (cytosol)

52. 14-methyl-3-hydroxy-hexa-decanoyl-ACP hydro-lyase (3HAD14M16), EC 4.2.1.59
   14-methyl-3-hydroxy-hexa-decanoyl-ACP => 14-methyl-trans-hexa-dec-2-enoyl-ACP + H2O  (cytosol)

53. 14mtpalm2eACP[c][e]:nad[c]P+ oxidoreductase (A-specific) (EAR14M16), EC 1.3.1.10
   14-methyl-trans-hexa-dec-2-enoyl-ACP + H+ + NADPH => 14-methyl-hexa-decanoyl-ACP + NADP+  (cytosol)

54. fatty-acid--CoA ligase (tetradecanoate) (FACOAL140)
   ATP + CoA + tetradecanoate (n-C14:0) <=> AMP + Diphosphate + Tetradecanoyl-CoA (n-C14:0CoA)  (cytosol)
   Genes: g.215043.CDS.26 or g.215043.CDS.115 or g.215043.CDS.685 or g.215043.CDS.64 or g.215043.CDS.1720

55. C160 Fatty Acid Activation (FACOAL160i), EC 6.2.1.3
   ATP + CoA + Hexadecanoate (n-C16:0) => AMP + Palmitoyl-CoA (n-C16:0CoA) + Diphosphate  (cytosol)
   Genes: g.215043.CDS.1720 or g.215043.CDS.64 or g.215043.CDS.115 or g.215043.CDS.26 or g.215043.CDS.685

56. Fatty-Acid- Coenzyme A Ligase (Hexadecenoate) (FACOAL161)
   ATP + CoA + Hexadecenoate (n-C16:1) <=> AMP + Hexadecenoyl-CoA (n-C16:1CoA) + Diphosphate  (cytosol)
   Genes: g.215043.CDS.26 or g.215043.CDS.685 or g.215043.CDS.115 or g.215043.CDS.64 or g.215043.CDS.1720

57. C180 Fatty Acid Activation (FACOAL180i), EC 6.2.1.3
   ATP + CoA + octadecanoate (n-C18:0) => AMP + Diphosphate + Stearoyl-CoA (n-C18:0CoA)  (cytosol)
   Genes: g.215043.CDS.1720 or g.215043.CDS.64 or g.215043.CDS.26 or g.215043.CDS.685 or g.215043.CDS.115

58. C181 Fatty Acid Activation (FACOAL181i), EC 6.2.1.3
   ATP + CoA + octadecenoate (n-C18:1) => AMP + Octadecenoyl-CoA (n-C18:1CoA) + Diphosphate  (cytosol)
   Genes: g.215043.CDS.64 or g.215043.CDS.26 or g.215043.CDS.115 or g.215043.CDS.685 or g.215043.CDS.1720

59. fatty-acid--CoA ligase (ANTEISO15) (FACOALAI15), EC 6.2.1.3
   ATP + CoA + Fatty acid (Anteiso-C15:0) <=> fa4coa,Anteiso-C15:0 CoA Anteisopentadecanoyl-CoA + AMP + Diphosphate  (cytosol)
   Genes: g.215043.CDS.26 or g.215043.CDS.115 or g.215043.CDS.685 or g.215043.CDS.64 or g.215043.CDS.1720

60. fatty-acid--CoA ligase (ANTEISO17) (FACOALAI17), EC 6.2.1.3
   ATP + CoA + Fatty acid (Anteiso-C17:0) <=> fa12coa,Anteiso-C17:0 CoA Anteisoheptadecanoyl-CoA + AMP + Diphosphate  (cytosol)
   Genes: g.215043.CDS.1720 or g.215043.CDS.115 or g.215043.CDS.26 or g.215043.CDS.685 or g.215043.CDS.64

61. fatty-acid--CoA ligase (ISO14) (FACOALI14), EC 6.2.1.3
   ATP + CoA + Fatty acid (Iso-C14:0) <=> AMP + fa1coa,Iso-C14:0 CoA Isotetradecanoyl-CoA + Diphosphate  (cytosol)
   Genes: g.215043.CDS.64 or g.215043.CDS.26 or g.215043.CDS.115 or g.215043.CDS.685 or g.215043.CDS.1720

62. fatty-acid--CoA ligase (ISO15) (FACOALI15), EC 6.2.1.3
   ATP + CoA + Fatty acid (Iso-C15:0) <=> AMP + fa3coa,Iso-C15:0 CoA Isopentadecanoyl-CoA + Diphosphate  (cytosol)
   Genes: g.215043.CDS.26 or g.215043.CDS.115 or g.215043.CDS.685 or g.215043.CDS.64 or g.215043.CDS.1720

63. fatty-acid--CoA ligase (ISO16) (FACOALI16), EC 6.2.1.3
   ATP + CoA + Fatty acid (iso-C16:0) <=> AMP + fa6coa,Iso-C16:0 CoA Isohexadecanoyl-CoA + Diphosphate  (cytosol)
   Genes: g.215043.CDS.1720 or g.215043.CDS.64 or g.215043.CDS.26 or g.215043.CDS.685 or g.215043.CDS.115

64. fatty-acid--CoA ligase (ISO17) (FACOALI17), EC 6.2.1.3
   ATP + CoA + Fatty acid (Iso-C17:0) <=> AMP + fa11coa, Iso-C17:0 CoA Isoheptadecanoyl-CoA + Diphosphate  (cytosol)
   Genes: g.215043.CDS.1720 or g.215043.CDS.64 or g.215043.CDS.115 or g.215043.CDS.26 or g.215043.CDS.685

Genes: g.215043.CDS.26, g.215043.CDS.115, g.215043.CDS.685, g.215043.CDS.64, g.215043.CDS.1720